# Jcr4S02314.30 targets (part 2 of 2)

Organism: Jatropha curcas
Source: PlantRegMap
Method: promoter scan with the factor's binding motif, no further support

Genes with the motif in their promoter, continued:
Jcr4S02561.40, Jcr4U31455.10, Jcr4S02141.20, Jcr4S01960.40, Jcr4S20278.10, Jcr4S02890.10, Jcr4S02838.50, Jcr4S15897.20, Jcr4S00028.40, Jcr4S09352.90, Jcr4S05455.20, Jcr4U33128.20, Jcr4S01646.20, Jcr4U38416.20, Jcr4S07998.30, Jcr4S08329.10, Jcr4S05010.20, Jcr4S09473.20, Jcr4S08338.50, Jcr4S27039.10, Jcr4S01533.80, Jcr4S21302.30, Jcr4S27420.10, Jcr4S00466.10, Jcr4S01732.100,
Jcr4S16922.10, Jcr4S19791.20, Jcr4S05343.10, Jcr4U29086.10, Jcr4S02862.20, Jcr4S16739.30, Jcr4S28652.30, Jcr4S16594.10, Jcr4S28458.20, Jcr4S00907.10, Jcr4U29829.20, Jcr4S25330.10, Jcr4S00969.30, Jcr4S28583.10, Jcr4S00348.90, Jcr4S04135.40, Jcr4U28932.20, Jcr4S09458.20, Jcr4U29419.20, Jcr4S05537.10, Jcr4S13719.20, Jcr4S00366.30, Jcr4S03883.30, Jcr4S00004.220, Jcr4S01229.30,
Jcr4U28884.10, Jcr4S28389.40, Jcr4S17693.10, Jcr4S00193.90, Jcr4S16027.20, Jcr4U31130.10, Jcr4U28871.30, Jcr4S00308.10, Jcr4S10156.10, Jcr4S09586.20, Jcr4S01556.70, Jcr4S00084.90, Jcr4U30916.30, Jcr4U29883.50, Jcr4S00033.150, Jcr4S00166.40, Jcr4S01648.30, Jcr4S05668.20, Jcr4S24833.10, Jcr4S26439.10, Jcr4S03142.10, Jcr4S08207.30, Jcr4S00014.40, Jcr4S06049.20, Jcr4S16375.10,
Jcr4S25998.10, Jcr4S16062.10, Jcr4S25753.10, Jcr4S22950.10, Jcr4S25120.10, Jcr4S28490.10, Jcr4S02115.50, Jcr4S10981.30, Jcr4S02227.10, Jcr4U29023.20, Jcr4S00256.60, Jcr4S09377.20, Jcr4S09442.40, Jcr4S16574.10, Jcr4S15910.10, Jcr4U31564.10, Jcr4U30668.10, Jcr4S04779.20, Jcr4S03665.50, Jcr4S06672.10, Jcr4S08327.40, Jcr4U30777.10, Jcr4S13171.10, Jcr4S00253.50, Jcr4U33767.10,
Jcr4U29583.10, Jcr4S01654.10, Jcr4S00095.80, Jcr4S13235.10, Jcr4S13120.30, Jcr4S20978.10, Jcr4S16256.20, Jcr4S00125.100, Jcr4S08790.10, Jcr4S12284.20, Jcr4S07731.20, Jcr4S05728.20, Jcr4S26831.10, Jcr4U28853.20, Jcr4S11093.10, Jcr4S03841.20, Jcr4S00616.90, Jcr4S18086.10, Jcr4S02901.10, Jcr4S00129.60, Jcr4S06827.20, Jcr4S01832.10, Jcr4S05459.40, Jcr4S03288.30, Jcr4S13703.10,
Jcr4U34809.10, Jcr4S16112.10, Jcr4S03520.30, Jcr4U29059.10, Jcr4U29029.20, Jcr4S01616.50, Jcr4S17036.10, Jcr4S26494.10, Jcr4S04316.70, Jcr4U33441.10, Jcr4S07212.40, Jcr4S08141.10, Jcr4U32151.10, Jcr4S16521.20, Jcr4S04727.40, Jcr4S19410.20, Jcr4S16692.10, Jcr4S06148.30, Jcr4S02458.20, Jcr4S09490.40, Jcr4S16194.10, Jcr4S15269.10, Jcr4S06221.10, Jcr4S00041.10, Jcr4S19789.40,
Jcr4S00463.40, Jcr4S13720.20, Jcr4S01193.100, Jcr4S00904.50, Jcr4S00208.150, Jcr4S02301.20, Jcr4S07584.10, Jcr4S11042.30, Jcr4S00512.70, Jcr4S15841.10, Jcr4S10818.10, Jcr4S00872.40, Jcr4S13172.10, Jcr4S18020.10, Jcr4S05163.20, Jcr4S16902.10, Jcr4S02690.20, Jcr4S07545.10, Jcr4S01278.10, Jcr4S02954.20, Jcr4S16408.10, Jcr4U32843.10, Jcr4S24862.10, Jcr4S06946.10, Jcr4U29121.10,
Jcr4S03750.20, Jcr4S00141.150, Jcr4S10963.30, Jcr4S02106.40, Jcr4S06798.10, Jcr4S03475.10, Jcr4S15863.10, Jcr4S24717.10, Jcr4S20309.10, Jcr4S21493.40, Jcr4S21168.50, Jcr4S21836.10, Jcr4S13064.10, Jcr4S27130.20, Jcr4U29433.30, Jcr4S07423.10, Jcr4S00379.140, Jcr4S09715.30, Jcr4U32520.10, Jcr4S26316.10, Jcr4S02940.70, Jcr4S01310.20, Jcr4U31995.10, Jcr4S13761.50, Jcr4S06790.40,
Jcr4S28622.10, Jcr4S05731.50, Jcr4S06987.40, Jcr4S00675.50, Jcr4S26925.20, Jcr4S13186.20, Jcr4S26863.30, Jcr4S02475.20, Jcr4S00458.70, Jcr4S19104.10, Jcr4S28242.10, Jcr4S00604.40, Jcr4S06869.20, Jcr4S13647.40, Jcr4S01421.20, Jcr4S01633.10, Jcr4S00059.70, Jcr4S06455.20, Jcr4S09885.10, Jcr4S01830.30, Jcr4S21330.40, Jcr4S00846.60, Jcr4S12884.10, Jcr4S28652.20, Jcr4S13215.30,
Jcr4S01229.50, Jcr4S02169.30, Jcr4S25192.10, Jcr4S26540.10, Jcr4S27492.10, Jcr4S01683.20, Jcr4S11255.20, Jcr4S20583.20, Jcr4S08753.10, Jcr4S08406.10, Jcr4U32070.10, Jcr4S00167.110, Jcr4S20253.30, Jcr4U30459.10, Jcr4S08824.20, Jcr4S03453.30, Jcr4S00118.110, Jcr4S23656.10, Jcr4S22448.10, Jcr4S20292.10, Jcr4S16560.60, Jcr4S00092.80, Jcr4S06047.20, Jcr4S06194.10, Jcr4S27875.10,
Jcr4S06351.20, Jcr4S18751.10, Jcr4S13140.30, Jcr4S08054.30, Jcr4S02159.40, Jcr4S19928.10, Jcr4S16852.40, Jcr4S09157.10, Jcr4S04834.10, Jcr4S00094.110, Jcr4S06473.50, Jcr4S14437.10, Jcr4S03599.20, Jcr4S00677.40, Jcr4S05024.10, Jcr4S09815.30, Jcr4S20167.30, Jcr4S07060.20, Jcr4U29214.30, Jcr4S00367.50, Jcr4S08758.30, Jcr4S00937.110, Jcr4S05781.10, Jcr4S27347.10, Jcr4S01618.10,
Jcr4S06078.30, Jcr4S20272.20, Jcr4S23844.10, Jcr4U29213.20, Jcr4S05663.20, Jcr4S00072.20, Jcr4S11014.30, Jcr4S02009.80, Jcr4S01391.10, Jcr4S28400.10, Jcr4S00842.40, Jcr4S08357.30, Jcr4S28398.10, Jcr4S28496.10, Jcr4S00100.220, Jcr4S03638.30, Jcr4S01260.30, Jcr4S01218.40, Jcr4S13927.10, Jcr4S07691.20, Jcr4U28937.10, Jcr4S00005.340, Jcr4S08218.20, Jcr4S13356.20, Jcr4S00221.30,
Jcr4U32042.10, Jcr4S00064.140, Jcr4S11239.20, Jcr4S00137.160, Jcr4S06435.20, Jcr4S03458.10, Jcr4S03762.40, Jcr4S00435.60, Jcr4S01120.30, Jcr4S01614.70, Jcr4S27431.10, Jcr4S12653.10, Jcr4S20305.40, Jcr4S00313.140, Jcr4S27533.10, Jcr4S01663.10, Jcr4S26469.20, Jcr4U34421.10, Jcr4S06185.40, Jcr4U28757.10, Jcr4S00126.110, Jcr4U34728.10, Jcr4S11418.10, Jcr4S00661.60, Jcr4S09103.20,
Jcr4S04323.20, Jcr4S15920.30, Jcr4U34936.20, Jcr4S06355.40, Jcr4S00105.10, Jcr4S03152.20, Jcr4U33420.10, Jcr4S25466.10, Jcr4S00706.70, Jcr4S20775.40, Jcr4S16086.20, Jcr4S28032.10, Jcr4S26973.10, Jcr4S04755.10, Jcr4S09348.10, Jcr4S08191.10, Jcr4U30358.10, Jcr4U31670.10, Jcr4S15889.20, Jcr4U30507.20, Jcr4S00167.40, Jcr4U33657.10, Jcr4S28039.10, Jcr4S28306.10, Jcr4S20331.10,
Jcr4S13581.30, Jcr4S26364.10, Jcr4S20337.10, Jcr4S13284.10, Jcr4S21302.40, Jcr4S28606.10, Jcr4S06434.20, Jcr4S27392.20, Jcr4S00208.160, Jcr4S00126.10, Jcr4S00241.40, Jcr4S20418.20, Jcr4S16581.10, Jcr4S03080.30, Jcr4U31036.20, Jcr4S00342.70, Jcr4S07603.40, Jcr4S01456.10, Jcr4S20279.20, Jcr4U29019.10, Jcr4S03851.40, Jcr4S02143.20, Jcr4S13423.20, Jcr4S00205.100, Jcr4S07212.20,
Jcr4S11461.10, Jcr4U38769.10, Jcr4S07279.10, Jcr4S00616.40, Jcr4S00545.80, Jcr4S04277.20, Jcr4S06072.20, Jcr4U33228.10, Jcr4S05379.30, Jcr4S25327.10, Jcr4U29349.10, Jcr4S06637.20, Jcr4U30127.10, Jcr4S00198.20, Jcr4S01049.20, Jcr4S12339.20, Jcr4U32690.10, Jcr4S25601.10, Jcr4S25404.10, Jcr4S09376.30, Jcr4S11611.30, Jcr4S07111.30, Jcr4S02836.50, Jcr4S00007.260, Jcr4S03681.10,
Jcr4U29542.10, Jcr4S00292.20, Jcr4U28946.40, Jcr4S13153.20, Jcr4S16005.10, Jcr4S00094.190, Jcr4S03870.30, Jcr4S05128.10, Jcr4S14167.20, Jcr4S17540.10, Jcr4S27832.10, Jcr4S09686.10, Jcr4S13112.10, Jcr4S12558.30, Jcr4S19966.20, Jcr4S01177.50, Jcr4S25331.10, Jcr4S01717.10, Jcr4S03184.30, Jcr4S28367.20, Jcr4S00585.30, Jcr4S05501.30, Jcr4S01273.50, Jcr4S08355.50, Jcr4S02765.10,
Jcr4S09319.10, Jcr4S05775.40, Jcr4S00379.40, Jcr4S00126.160, Jcr4S09617.30, Jcr4U31681.10, Jcr4S05413.10, Jcr4S26833.10, Jcr4S20986.10, Jcr4S03363.50, Jcr4S00005.350, Jcr4S16471.40, Jcr4S01930.30, Jcr4S16878.20, Jcr4S02655.50, Jcr4S08648.20, Jcr4S21100.10, Jcr4S14270.10, Jcr4S00707.90, Jcr4S20682.10, Jcr4S25333.10, Jcr4S18863.10, Jcr4S04344.60, Jcr4S21060.10, Jcr4U34567.10,
Jcr4S00785.70, Jcr4S24571.10, Jcr4S21512.40, Jcr4S22227.10, Jcr4S03358.20, Jcr4S21508.20, Jcr4S07263.30, Jcr4S08221.30, Jcr4S07530.20, Jcr4S03337.10, Jcr4S21370.10, Jcr4S00385.130, Jcr4U31526.10, Jcr4S07984.20, Jcr4S17501.10, Jcr4S00072.110, Jcr4S03391.70, Jcr4S14410.20, Jcr4S00167.150, Jcr4S04327.20, Jcr4S11637.10, Jcr4S28280.10, Jcr4S03381.10, Jcr4S00168.10, Jcr4S03095.30,
Jcr4S02570.10, Jcr4S28166.10, Jcr4S05103.20, Jcr4S13172.40, Jcr4S07267.70, Jcr4S15357.20, Jcr4S03799.10, Jcr4S26043.10, Jcr4U29476.10, Jcr4S00472.90, Jcr4S14043.10, Jcr4S12358.20, Jcr4S12978.10, Jcr4S01745.30, Jcr4S13532.30, Jcr4S08638.40, Jcr4S06351.10, Jcr4S08108.20, Jcr4S15943.30, Jcr4S00439.20, Jcr4S03847.60, Jcr4S12959.20, Jcr4S06478.20, Jcr4U35427.10, Jcr4S03818.40,
Jcr4S08490.10, Jcr4S17759.10, Jcr4S10806.50, Jcr4S12098.10, Jcr4U30532.20, Jcr4S00126.60, Jcr4S27075.30, Jcr4S16809.20, Jcr4S01649.40, Jcr4S01424.10, Jcr4S05150.10, Jcr4S00907.20, Jcr4S13112.40, Jcr4S20521.30, Jcr4S19672.30, Jcr4S16514.10, Jcr4S09876.20, Jcr4S04240.30, Jcr4S02621.20, Jcr4S21493.20, Jcr4U29405.10, Jcr4S02243.10, Jcr4S27047.10, Jcr4S03646.30, Jcr4S21215.10,
Jcr4S09283.30, Jcr4S01423.30, Jcr4S03388.70, Jcr4S05969.20, Jcr4S02510.20, Jcr4S09101.10, Jcr4S07091.10, Jcr4S01886.80, Jcr4S01690.10, Jcr4S04944.10, Jcr4S04529.20, Jcr4S00002.40, Jcr4S03161.60, Jcr4S04101.20, Jcr4S01236.40, Jcr4S00277.30, Jcr4U29214.20, Jcr4S13133.10, Jcr4S00470.80, Jcr4S13775.10, Jcr4S08647.10, Jcr4S16747.10, Jcr4U32006.10, Jcr4S05583.10, Jcr4S02463.20,
Jcr4S28533.10, Jcr4S04128.20, Jcr4S03914.20, Jcr4S26565.60, Jcr4S25372.10, Jcr4S21659.10, Jcr4S15040.10, Jcr4S19632.20, Jcr4S00205.150, Jcr4S21168.40, Jcr4U30318.20, Jcr4S16892.30, Jcr4S10244.10, Jcr4S06997.10, Jcr4S07223.20, Jcr4S09997.10, Jcr4S16996.10, Jcr4S00828.100, Jcr4S00436.20, Jcr4S01921.40, Jcr4S27412.20, Jcr4S21330.30, Jcr4S04247.50, Jcr4U31847.10, Jcr4S09298.10,
Jcr4S00192.90, Jcr4U37296.10, Jcr4S12939.10, Jcr4S28629.40, Jcr4S04668.20, Jcr4S09446.10, Jcr4S04427.40, Jcr4S16897.20, Jcr4S07974.10, Jcr4S11265.30, Jcr4S16702.40, Jcr4S01215.110, Jcr4S09644.10, Jcr4S00914.40, Jcr4S26473.10, Jcr4S15458.10, Jcr4S27223.10, Jcr4S00880.20, Jcr4S12506.10, Jcr4U29744.10, Jcr4S13532.40, Jcr4S02158.70, Jcr4S12372.20, Jcr4S15212.10, Jcr4U30532.10,
Jcr4S09563.10, Jcr4S03058.50, Jcr4S23363.10, Jcr4U29734.10, Jcr4S08322.20, Jcr4S04684.30, Jcr4S00008.440, Jcr4S16722.10, Jcr4S16687.20, Jcr4S14196.10, Jcr4S08740.10, Jcr4S16737.10, Jcr4S13525.10, Jcr4S01101.90, Jcr4U31062.10, Jcr4S01778.50, Jcr4S14990.10, Jcr4S20104.10, Jcr4S00715.60, Jcr4S00312.130, Jcr4S08273.10, Jcr4S07793.20, Jcr4S24150.10, Jcr4S00574.90, Jcr4S11551.60,
Jcr4S04254.40, Jcr4S06718.40, Jcr4S02230.50, Jcr4S03433.10, Jcr4S13108.10, Jcr4S11112.10, Jcr4S02473.10, Jcr4U34601.10, Jcr4S01112.40, Jcr4S11265.20, Jcr4S13394.30, Jcr4S21315.10, Jcr4S03494.10, Jcr4S28536.40, Jcr4S02483.10, Jcr4S11475.10, Jcr4S01818.80, Jcr4S04833.10, Jcr4S00562.70, Jcr4S16063.40, Jcr4S03043.20, Jcr4S15354.10, Jcr4S09703.40, Jcr4S07935.20, Jcr4S00306.110,
Jcr4S28077.10, Jcr4S11516.30, Jcr4S04093.20, Jcr4S02214.10, Jcr4S01340.50, Jcr4S01232.20, Jcr4S00603.10, Jcr4S02075.20, Jcr4S28385.10, Jcr4S13806.40, Jcr4S05532.60, Jcr4S00733.70, Jcr4S00852.30, Jcr4S00356.40, Jcr4S13352.30, Jcr4S06718.30, Jcr4S00285.10, Jcr4S16403.20, Jcr4S05612.30, Jcr4S07216.10, Jcr4S00110.10, Jcr4S00464.70, Jcr4S15965.20, Jcr4S01676.40, Jcr4S10341.10,
Jcr4S01594.10, Jcr4S25854.20, Jcr4S15621.10, Jcr4U34339.10, Jcr4S03558.20, Jcr4S15867.20, Jcr4S07652.20, Jcr4U38566.10, Jcr4S07968.30, Jcr4S13226.10, Jcr4S09107.20, Jcr4S05078.10, Jcr4S00034.40, Jcr4S07711.10, Jcr4S00015.30, Jcr4S06674.10, Jcr4S07061.10, Jcr4S26879.10, Jcr4U31199.20, Jcr4S02696.50, Jcr4S08257.20, Jcr4S08373.10, Jcr4S15829.10, Jcr4S06260.10, Jcr4S20148.10,
Jcr4S00260.10, Jcr4S11507.30, Jcr4S13065.20, Jcr4S24556.10, Jcr4S03806.10, Jcr4S05431.10, Jcr4S26796.30, Jcr4S16074.20, Jcr4S09086.20, Jcr4S21515.10, Jcr4S06209.10, Jcr4S20294.10, Jcr4S01050.30, Jcr4S00648.40, Jcr4S03847.40, Jcr4S07852.20, Jcr4S04262.50, Jcr4S16968.20, Jcr4S21394.20, Jcr4S09130.10, Jcr4S03443.30, Jcr4S04854.20, Jcr4S09621.20, Jcr4S27146.10, Jcr4U29214.10,
Jcr4S03839.10, Jcr4S16468.10, Jcr4S00366.70, Jcr4S21220.30, Jcr4S20518.10, Jcr4S02947.60, Jcr4S21288.20, Jcr4S06822.20, Jcr4S02956.10, Jcr4S26095.10, Jcr4S16512.10, Jcr4S19367.10, Jcr4S04457.50, Jcr4U34738.10, Jcr4S00039.40, Jcr4S17040.30, Jcr4S06373.30, Jcr4S00033.20, Jcr4S16387.20, Jcr4S02652.70, Jcr4S03572.10, Jcr4S14587.10, Jcr4S00408.70, Jcr4S13798.20, Jcr4S00005.200,
Jcr4U31005.20, Jcr4S13619.20, Jcr4S02016.20, Jcr4S03476.30, Jcr4S03400.20, Jcr4S27193.20, Jcr4S05826.10, Jcr4S26381.20, Jcr4S11551.10, Jcr4U35424.10, Jcr4S00115.160, Jcr4S02275.50, Jcr4S00136.20, Jcr4S12284.30, Jcr4S13202.20, Jcr4S09632.20, Jcr4S04875.60, Jcr4S14702.10, Jcr4S02674.60, Jcr4S00770.60, Jcr4U31180.20, Jcr4S00149.30, Jcr4S00008.170, Jcr4S16617.10, Jcr4U31003.10,
Jcr4S28320.10, Jcr4S04747.10, Jcr4S08627.40, Jcr4S13749.10, Jcr4S10963.50, Jcr4S05326.10, Jcr4S11176.20, Jcr4S04323.10, Jcr4S11456.10, Jcr4U32638.10, Jcr4S22749.10, Jcr4S13805.10, Jcr4S08370.20, Jcr4U34936.10, Jcr4S09414.10, Jcr4S03864.20, Jcr4S20932.20, Jcr4S13892.10, Jcr4S11225.20, Jcr4S04509.10, Jcr4S03467.30, Jcr4S01142.20, Jcr4S13643.40, Jcr4S10255.20, Jcr4S01614.100,
Jcr4U30589.10, Jcr4S04127.10, Jcr4U28881.30, Jcr4S19596.10, Jcr4S23234.10, Jcr4S26798.10, Jcr4S00891.50, Jcr4S16726.20, Jcr4S23443.10, Jcr4S27146.20, Jcr4S05501.20, Jcr4S24865.10, Jcr4S00609.70, Jcr4S15459.10, Jcr4S09279.30, Jcr4S00051.50, Jcr4S11643.10, Jcr4S16765.20, Jcr4S05600.30, Jcr4S07263.20, Jcr4S00591.130, Jcr4S13113.40, Jcr4S00003.120, Jcr4S05455.10, Jcr4S13812.20,
Jcr4S03147.20, Jcr4S28554.30, Jcr4S13025.10, Jcr4S04854.10, Jcr4S05442.40, Jcr4S07994.20, Jcr4U28941.10, Jcr4S13232.20, Jcr4S26408.20, Jcr4S00089.70, Jcr4S03396.30, Jcr4S09826.10, Jcr4S26562.10, Jcr4S07191.30, Jcr4S24198.10, Jcr4S09771.10, Jcr4S17014.20, Jcr4S09145.20, Jcr4S06616.20, Jcr4U31250.10, Jcr4S06462.20, Jcr4S00278.20, Jcr4S02938.30, Jcr4S00375.100, Jcr4S10509.10,
Jcr4S03160.20, Jcr4S07883.10, Jcr4S20310.20, Jcr4S00858.50, Jcr4S26607.10, Jcr4S03562.30, Jcr4S05955.30, Jcr4S18379.20, Jcr4S09296.10, Jcr4S20381.20, Jcr4S08861.10, Jcr4S20465.10, Jcr4S08030.20, Jcr4S02312.80, Jcr4S01888.40, Jcr4S17864.10, Jcr4S11046.30, Jcr4S00037.30, Jcr4S06898.80, Jcr4S01572.10, Jcr4S02319.30, Jcr4S02196.70, Jcr4S13767.20, Jcr4S21022.10, Jcr4S00911.90,
Jcr4U29176.10, Jcr4S09407.30, Jcr4S16376.10, Jcr4S20775.10, Jcr4S16297.10, Jcr4S16852.50, Jcr4U29015.30, Jcr4S04638.20, Jcr4S02360.60, Jcr4S04804.40, Jcr4S09397.40, Jcr4S02729.30, Jcr4S03870.50, Jcr4S16256.10, Jcr4S00447.10, Jcr4S13305.20, Jcr4S12990.10, Jcr4S11438.50, Jcr4S16472.10, Jcr4S06147.10, Jcr4S06321.30, Jcr4S05522.20, Jcr4S01692.10, Jcr4S19766.10, Jcr4S09601.10,
Jcr4S13323.30, Jcr4S10683.20, Jcr4U28903.10, Jcr4S19966.10, Jcr4U28903.20, Jcr4S07278.60, Jcr4S03845.50, Jcr4S00502.40, Jcr4S01115.20, Jcr4S21344.40, Jcr4S14911.10, Jcr4S00591.140, Jcr4S05019.50, Jcr4S00004.440, Jcr4S00661.40, Jcr4U31858.10, Jcr4S06128.20, Jcr4S28164.10, Jcr4S02301.30, Jcr4S09922.30, Jcr4S15880.20, Jcr4U29371.10, Jcr4S07989.20, Jcr4S23150.10, Jcr4S26984.20,
Jcr4U33364.10, Jcr4U30507.30, Jcr4S00277.80, Jcr4S01180.70, Jcr4S21372.20, Jcr4S00796.10, Jcr4S27437.20, Jcr4S00232.80, Jcr4S00228.30, Jcr4S20654.30, Jcr4S02748.10, Jcr4S00110.90, Jcr4S09678.60, Jcr4S26888.20, Jcr4S03729.30, Jcr4S13171.20, Jcr4S24171.30, Jcr4S15065.10, Jcr4S11410.30, Jcr4S26953.10, Jcr4S00631.80, Jcr4S00132.210, Jcr4S06351.50, Jcr4S18581.10, Jcr4S02132.40,
Jcr4S21493.30, Jcr4S27099.30, Jcr4S11173.10, Jcr4S26844.10, Jcr4S09019.10, Jcr4S16426.30, Jcr4U30944.30, Jcr4S00306.30, Jcr4S05068.10, Jcr4S15905.20, Jcr4S01272.40, Jcr4S09348.40, Jcr4S21485.40, Jcr4S05102.30, Jcr4S16059.20, Jcr4S01915.60, Jcr4S16832.10, Jcr4S01116.90, Jcr4S13905.40, Jcr4S14237.10, Jcr4S00114.150, Jcr4S09535.10, Jcr4S01613.10, Jcr4S15862.10, Jcr4S21589.10,
Jcr4S19617.10, Jcr4S10263.10, Jcr4S02858.10, Jcr4S16897.10, Jcr4S01996.60, Jcr4S15637.20, Jcr4S04358.10, Jcr4S00661.30, Jcr4S06971.20, Jcr4S02466.50, Jcr4S09622.20, Jcr4S28183.10, Jcr4S12875.10, Jcr4S02590.70, Jcr4S09181.10, Jcr4S00538.80, Jcr4S01585.20, Jcr4S00418.70, Jcr4S11551.40, Jcr4S02791.40, Jcr4U29829.10, Jcr4S06811.40, Jcr4U31957.10, Jcr4S03521.10, Jcr4S13647.70,
Jcr4S28424.10, Jcr4S09247.30, Jcr4S05275.30, Jcr4S10471.10, Jcr4S03040.20, Jcr4S00226.140, Jcr4S09569.10, Jcr4S11542.40, Jcr4S16387.30, Jcr4S03844.40, Jcr4S13149.10, Jcr4U33593.10, Jcr4S13891.10, Jcr4S10446.10, Jcr4S21260.40, Jcr4S14885.10, Jcr4U34322.10, Jcr4S20312.40, Jcr4S28665.30, Jcr4S00223.20, Jcr4S04362.50, Jcr4S12785.10, Jcr4S20667.10, Jcr4U29080.10, Jcr4S20357.30,
Jcr4S00664.60, Jcr4U31206.20, Jcr4S02506.10, Jcr4S01945.40, Jcr4S00285.20, Jcr4S21244.20, Jcr4S03917.20, Jcr4S00137.90, Jcr4U30658.10, Jcr4S13888.30, Jcr4S11577.20, Jcr4S10812.20, Jcr4S26055.10, Jcr4S00725.30, Jcr4U29628.10, Jcr4U32623.10, Jcr4S11858.10, Jcr4S20654.10, Jcr4S09315.30, Jcr4S00387.120, Jcr4S21600.30, Jcr4S03547.20, Jcr4S00394.40, Jcr4S03021.30, Jcr4S09864.10,
Jcr4S03817.40, Jcr4S00863.70, Jcr4S24921.10, Jcr4S22109.10, Jcr4S27921.10, Jcr4S03772.40, Jcr4S00383.10, Jcr4S00988.100, Jcr4S15371.10, Jcr4S26238.10, Jcr4S10077.10, Jcr4S09399.30, Jcr4U31494.10, Jcr4S26654.10, Jcr4S11083.20, Jcr4S09472.30, Jcr4S26536.20, Jcr4U33555.10, Jcr4U31011.40, Jcr4S28210.10, Jcr4S13131.20, Jcr4S01319.30, Jcr4S20743.10, Jcr4S02270.30, Jcr4S03458.20,
Jcr4S07691.10, Jcr4S20475.20, Jcr4S16568.20, Jcr4S01506.60, Jcr4S14174.20, Jcr4S02313.30, Jcr4S04079.60, Jcr4S00772.10, Jcr4S03233.50, Jcr4U36972.10, Jcr4S02799.20, Jcr4S00109.30, Jcr4S00324.80, Jcr4S00858.80, Jcr4S00829.20, Jcr4S03823.50, Jcr4S27437.10, Jcr4S04306.10, Jcr4S04739.40, Jcr4S04053.10, Jcr4S04785.20, Jcr4S08374.60, Jcr4S26835.10, Jcr4S00642.80, Jcr4S02570.20,
Jcr4S01542.20, Jcr4S08930.10, Jcr4S13058.10, Jcr4S01317.20, Jcr4S09434.10, Jcr4S13806.30, Jcr4S25797.20, Jcr4S00152.70, Jcr4S08316.10, Jcr4U28974.30, Jcr4S04971.20, Jcr4S02112.60, Jcr4S20307.30, Jcr4S17027.10, Jcr4S03882.20, Jcr4S03361.50, Jcr4S00135.180, Jcr4S19481.10, Jcr4S00170.20, Jcr4S09668.20, Jcr4S11410.20, Jcr4U32206.10, Jcr4S09386.10, Jcr4S01314.20, Jcr4S02268.10,
Jcr4S28018.20, Jcr4S07305.10, Jcr4U35729.10, Jcr4S07998.10, Jcr4S26845.20, Jcr4S20847.20, Jcr4S11606.40, Jcr4S07315.20, Jcr4S16748.20, Jcr4S02039.10, Jcr4U30610.10, Jcr4S11208.30, Jcr4S16236.10, Jcr4S25854.30, Jcr4S00208.190, Jcr4S14479.10, Jcr4S17530.20, Jcr4S00385.170, Jcr4S20396.20, Jcr4S01276.170, Jcr4S09656.20, Jcr4S01637.30, Jcr4S00488.40, Jcr4S00146.160, Jcr4S26565.30,
Jcr4S13319.10, Jcr4S03310.10, Jcr4S17499.20, Jcr4S05983.20, Jcr4S25758.20, Jcr4S03845.40, Jcr4S00711.70, Jcr4S00666.60, Jcr4U30994.10, Jcr4S01379.60, Jcr4S16171.10, Jcr4S17355.10, Jcr4S02542.10, Jcr4S27392.10, Jcr4U28951.20, Jcr4S01716.20, Jcr4S27917.30, Jcr4S00489.10, Jcr4S13079.10, Jcr4S16018.20, Jcr4S09313.10, Jcr4S20635.20, Jcr4S01850.30, Jcr4S15880.30, Jcr4U29353.30,
Jcr4S00156.120, Jcr4S01644.50, Jcr4S27179.30, Jcr4S09806.50, Jcr4S16746.10, Jcr4U30769.10, Jcr4S08802.10, Jcr4S00909.20, Jcr4U29118.10, Jcr4S08648.30, Jcr4S13647.60, Jcr4S13775.30, Jcr4S06987.30, Jcr4S00329.40, Jcr4S00408.10, Jcr4U32028.10, Jcr4S09409.20, Jcr4S05522.50, Jcr4U30730.10, Jcr4S00097.30, Jcr4S16496.10, Jcr4S05593.20, Jcr4S16747.20, Jcr4U33498.10, Jcr4S27299.10,
Jcr4S11405.30, Jcr4S25758.10, Jcr4S20080.10, Jcr4S02593.110, Jcr4S15505.10, Jcr4S06821.30, Jcr4S12978.20, Jcr4S20788.20, Jcr4S09776.10, Jcr4S05106.30, Jcr4S00788.110, Jcr4S00070.10, Jcr4S01924.10, Jcr4S16726.10, Jcr4S00057.10, Jcr4S00811.40, Jcr4S02510.10, Jcr4S22191.10, Jcr4S26913.20, Jcr4U30507.10, Jcr4S00524.10, Jcr4S13778.30, Jcr4S02595.10, Jcr4S20399.10, Jcr4S09733.10,
Jcr4S11093.20, Jcr4S04410.40, Jcr4S28260.20, Jcr4S01873.30, Jcr4S01766.50, Jcr4S28634.10, Jcr4U34587.10, Jcr4U29599.10, Jcr4S25204.10, Jcr4S20721.10, Jcr4S11186.10, Jcr4S00300.30, Jcr4S13793.20, Jcr4S13323.40, Jcr4S11147.20, Jcr4S04977.20, Jcr4U32913.10, Jcr4S05517.30, Jcr4S06315.40, Jcr4S01349.30, Jcr4S26555.20, Jcr4S01236.50, Jcr4S26805.20, Jcr4S02433.90, Jcr4S08706.10,
Jcr4S25809.10, Jcr4S05583.30, Jcr4S10618.10, Jcr4S08627.10, Jcr4S00080.50, Jcr4S04095.40, Jcr4S00478.40, Jcr4S04005.30, Jcr4S12477.10, Jcr4S00208.280, Jcr4S06097.30, Jcr4S10609.10, Jcr4S20636.30, Jcr4S09689.30, Jcr4S26653.20, Jcr4S02880.40, Jcr4S13806.10, Jcr4S05360.10, Jcr4S04353.20, Jcr4S06599.30, Jcr4S04215.50, Jcr4S02838.20, Jcr4S00844.20, Jcr4S15147.10, Jcr4S02168.10,
Jcr4S01602.20, Jcr4S02615.20, Jcr4S09129.10, Jcr4S01004.50, Jcr4U29476.20, Jcr4S03762.60, Jcr4U29181.10, Jcr4S07926.10, Jcr4S13013.10, Jcr4S06791.20, Jcr4S02154.20, Jcr4S04942.20, Jcr4S21406.20, Jcr4S15949.30, Jcr4S01138.20, Jcr4S16052.30, Jcr4S07216.20, Jcr4S00387.20, Jcr4S05114.30, Jcr4S02335.10, Jcr4S00429.40, Jcr4S19486.10, Jcr4S04797.10, Jcr4U29921.30, Jcr4S08799.20,
Jcr4S00055.90, Jcr4S18635.10, Jcr4S19357.10, Jcr4S11048.20, Jcr4S25708.10, Jcr4S07022.10, Jcr4S09756.50, Jcr4S05680.20, Jcr4U29883.10, Jcr4S08352.30, Jcr4S02124.10, Jcr4S00533.10, Jcr4S20654.20, Jcr4S16780.20, Jcr4S00236.70, Jcr4S00348.20, Jcr4S09831.40, Jcr4S11630.10, Jcr4S03043.40, Jcr4S02387.20, Jcr4S10963.60, Jcr4S13079.20, Jcr4S26894.20, Jcr4S05481.40, Jcr4S01538.20,
Jcr4S03143.60, Jcr4S13632.30, Jcr4U31828.10, Jcr4S03294.10, Jcr4S09780.20, Jcr4S01570.20, Jcr4S16994.30, Jcr4S02592.50, Jcr4S16863.30, Jcr4S07715.10, Jcr4S00050.140, Jcr4S16813.10, Jcr4S11921.10, Jcr4S03841.30, Jcr4S20617.20, Jcr4S10119.10, Jcr4S00398.110, Jcr4S13811.20, Jcr4S20263.20, Jcr4S02039.50, Jcr4S18467.10, Jcr4S28652.10, Jcr4S19238.10, Jcr4U29514.10, Jcr4S05052.10,
Jcr4U35437.10, Jcr4U31444.10, Jcr4S13065.10, Jcr4S00984.60, Jcr4S26721.10, Jcr4U31109.20, Jcr4S01850.20, Jcr4S04389.60, Jcr4U28802.10, Jcr4S20675.10, Jcr4S06273.10, Jcr4S00478.20, Jcr4S00924.100, Jcr4S00541.10, Jcr4S07060.10, Jcr4U32164.20, Jcr4S03547.40, Jcr4S01113.20, Jcr4S09348.50, Jcr4S01101.80, Jcr4S13895.10, Jcr4S08246.10, Jcr4S02942.80, Jcr4S00545.30, Jcr4S25670.10,
Jcr4S00317.30, Jcr4S20704.10, Jcr4S00028.140, Jcr4S00724.10, Jcr4S26603.20, Jcr4S01796.30, Jcr4S01431.20, Jcr4S12635.10, Jcr4S07063.30, Jcr4S07488.10, Jcr4S01823.30, Jcr4S11605.10, Jcr4S01669.10, Jcr4S01973.30, Jcr4S06827.10, Jcr4S01880.20, Jcr4U31135.10, Jcr4S06987.20, Jcr4S15905.30, Jcr4S12806.10, Jcr4S21298.10, Jcr4S04617.30, Jcr4S16706.40, Jcr4S09368.50, Jcr4S00304.50,
Jcr4S02338.110, Jcr4S05085.40, Jcr4S00140.20, Jcr4S01653.20, Jcr4S00254.70, Jcr4S02315.10, Jcr4S12903.10, Jcr4S00770.90, Jcr4S00121.100, Jcr4S03006.10, Jcr4S13859.10, Jcr4S13087.10, Jcr4S13851.20, Jcr4S06236.20, Jcr4U31398.20, Jcr4S20880.20, Jcr4S21588.10, Jcr4S06706.30, Jcr4S16063.20, Jcr4S03109.30, Jcr4S04180.10, Jcr4S06250.20, Jcr4S01016.10, Jcr4S09772.30, Jcr4S20305.30,
Jcr4S08879.20, Jcr4S00256.160, Jcr4S09423.20, Jcr4S08265.20, Jcr4S00307.30, Jcr4S13793.30, Jcr4S00065.140, Jcr4S03514.30, Jcr4S18854.10, Jcr4S16959.10, Jcr4S07887.60, Jcr4S18244.10, Jcr4S26549.20, Jcr4S00204.10, Jcr4S20945.20, Jcr4S07197.10, Jcr4S06992.10, Jcr4S20449.10, Jcr4S06315.50, Jcr4S09791.40, Jcr4S07063.40, Jcr4S01470.20, Jcr4S27083.10, Jcr4S16047.20, Jcr4S11618.20,
Jcr4S00675.40, Jcr4S05937.50, Jcr4S07999.20, Jcr4S03246.40, Jcr4S15974.30, Jcr4S07744.20, Jcr4S16660.20, Jcr4S12679.10, Jcr4S02539.80, Jcr4S01003.80, Jcr4S11517.40, Jcr4S00618.80, Jcr4S13179.20, Jcr4S02476.40, Jcr4S06045.50, Jcr4S01431.90, Jcr4S10652.20, Jcr4U29156.20, Jcr4S16082.40, Jcr4S06144.20, Jcr4S23954.10, Jcr4S02126.40, Jcr4S20078.20, Jcr4U34294.10, Jcr4S12037.20,
Jcr4S06934.20, Jcr4S05553.10, Jcr4S08262.10, Jcr4S02577.20, Jcr4S10825.20, Jcr4S26546.10, Jcr4S05466.40, Jcr4S01230.40, Jcr4S01797.60, Jcr4U36526.10, Jcr4S20737.60, Jcr4S28320.30, Jcr4S08411.10, Jcr4S20641.30, Jcr4U30500.10, Jcr4S09617.20, Jcr4S03043.30, Jcr4S23935.10, Jcr4S08028.10, Jcr4S05485.30, Jcr4U30000.10, Jcr4U38610.10, Jcr4S05417.30, Jcr4S00080.110, Jcr4S04473.40,
Jcr4S08203.20, Jcr4S21407.10, Jcr4U31606.20, Jcr4S03065.30, Jcr4S28333.10, Jcr4U31048.10, Jcr4S14810.10, Jcr4S02546.20, Jcr4S08357.20, Jcr4S07379.20, Jcr4S25955.20, Jcr4U28958.10, Jcr4S20376.10, Jcr4S09512.20, Jcr4S07134.10, Jcr4S05431.20, Jcr4S16797.10, Jcr4S13174.10, Jcr4S05108.20, Jcr4S13870.10, Jcr4S24574.10, Jcr4S04735.20, Jcr4S04797.30, Jcr4S11719.30, Jcr4U29923.10,
Jcr4S04660.10, Jcr4S23161.10, Jcr4U30174.10, Jcr4S16470.20, Jcr4S16969.20, Jcr4S16062.20, Jcr4S03103.10, Jcr4S09376.20, Jcr4S00326.40, Jcr4S27324.30, Jcr4S13811.40, Jcr4S12673.10, Jcr4S01261.20, Jcr4U28928.10, Jcr4S02806.10, Jcr4S00776.110, Jcr4S05098.10, Jcr4S04033.20, Jcr4S05579.30, Jcr4S00158.10, Jcr4S04861.10, Jcr4U30642.10, Jcr4S04045.30
